Organism: Panicum hallii
Source: MapMan bin assignment (PLAZA 5.0)

Genes assigned to this bin (5):
Pahal.2G027100 Pahal.7G296400 Pahal.7G296500 Pahal.7G296600 Pahal.9G060600

MapMan bin: Photosynthesis > photorespiration > glycolate oxidase
Identifier: 1.3.2
Parent bin: Photosynthesis > photorespiration
